5-phospho-alpha-D-ribose 1-diphosphate biosynthesis in Bifidobacterium callimiconis

Class: Metabolic intermediate biosynthesis. Proteins placed by automatic annotation (unreviewed entries).

Sub-pathway: 5-phospho-alpha-D-ribose 1-diphosphate from D-ribose 5-phosphate (route I)
Step 1 of 1: ribose-phosphate diphosphokinase (EC 2.7.6.1). Genes: prs (D2E23_2205, A0A430F761), prs (D2E23_0713, A0A430FF66)
  D-ribose 5-phosphate + ATP = 5-phospho-alpha-D-ribose 1-diphosphate + AMP + H(+) [RHEA:15609]

Not placed at a step:
Member: phosphopentomutase (EC 5.4.2.7). Genes: deoB (D2E23_1382, A0A430FD10)
  2-deoxy-alpha-D-ribose 1-phosphate = 2-deoxy-D-ribose 5-phosphate [RHEA:27658]
  alpha-D-ribose 1-phosphate = D-ribose 5-phosphate [RHEA:18793]
